Cellular respiration > oxidative phosphorylation > NADH dehydrogenase complex > module N (electron input) > component NQO3
Aegilops tauschii, MapMan bin assignment (PLAZA 5.0)

Identifier: 2.4.1.1.3
Parent bin: Cellular respiration > oxidative phosphorylation > NADH dehydrogenase complex > module N (electron input)

Genes assigned to this bin (1):
- AET4Gv20097200
